Ectonucleotide pyrophosphatase/phosphodiesterase family member 1 (Ectonucleotide pyrophosphatase/phosphodiesterase C27A7.1, C27A7.1, UniProt Q2PJ70)

Organism: Caenorhabditis elegans
EC: 3.1.-.-
Copies in the complex: 2

Function:
Probable phosphodiesterase.

Reactions catalysed:
Dephospho-CoA + Water <=> Pantetheine 4'-phosphate + Adenosine monophosphate
FAD + Water => Adenosine monophosphate + Flavin Mononucleotide
NAD + Water <=> Nicotinamide ribotide + Adenosine monophosphate